L-threonine degradation via oxydo-reductase pathway in Serratia odorifera DSM 4582

Class: Amino-acid degradation. Proteins placed by automatic annotation (unreviewed entries).

Sub-pathway: glycine from L-threonine
Step 1 of 2: L-threonine 3-dehydrogenase (EC 1.1.1.103). Genes: tdh (HMPREF0758_1243, D4DZ93)
  L-threonine + NAD(+) = (2S)-2-amino-3-oxobutanoate + NADH + H(+) [RHEA:13161]
Step 2 of 2: glycine C-acetyltransferase (EC 2.3.1.29). Genes: kbl (HMPREF0758_1244, D4DZ94)
  glycine + acetyl-CoA = (2S)-2-amino-3-oxobutanoate + CoA [RHEA:20736]
